# Glycosphingolipid biosynthesis - ganglio series - Amborella trichopoda
KEGG pathway atr00604
Organism: Amborella trichopoda (Eukaryotes > Plants > Basal angiosperms > Amborella family)
Derived from the reference map by orthology, which does not show that the pathway is active here.
Class: Metabolism > Glycan biosynthesis and metabolism

[Reactions]
* GM1 => GM2. GM1 + H2O <=> GM2 + D-Galactose (R06010, EC 3.2.1.23). Catalysed by beta-galactosidase: BGAL17 (18444788).
* GM2 => GM3. GM2 + H2O <=> GM3 + N-Acetyl-D-galactosamine (R06004, EC 3.2.1.52). Catalysed by hexosaminidase: 105420149, HEXO1 (18447517), HEXO3 (18448622), 18448859, 18448862.
